# Purine metabolism - Candidatus Francisella endociliophora
KEGG pathway frf00230
Organism: Candidatus Francisella endociliophora (Prokaryotes > Bacteria > other Gammaproteobacteria > Francisella)
Derived from the reference map by orthology, which does not show that the pathway is active here.
Only part of this genome's gene assignments is listed here.
Class: Metabolism > Nucleotide metabolism

[De novo purine biosynthesis, PRPP + glutamine => IMP (module M00048, complete in this genome)]
1. 5-Phospho-alpha-D-ribose 1-diphosphate + L-Glutamine => 5-Phosphoribosylamine. Reaction R01072.
2. 5-Phosphoribosylamine => 5'-Phosphoribosylglycinamide. Reaction R04144.
3. 5'-Phosphoribosylglycinamide => 5'-Phosphoribosyl-N-formylglycinamide. 10-Formyltetrahydrofolate + 5'-Phosphoribosylglycinamide <=> Tetrahydrofolate + 5'-Phosphoribosyl-N-formylglycinamide (R04325, EC 2.1.2.2). Catalysed by phosphoribosylglycinamide formyltransferase 1: LO80_04450. Alternatively: Formate + ATP + 5'-Phosphoribosylglycinamide <=> ADP + Orthophosphate + 5'-Phosphoribosyl-N-formylglycinamide (R06974, EC 6.3.1.21). Catalysed by phosphoribosylglycinamide formyltransferase 2: purT (LO80_06215).
4. 5'-Phosphoribosyl-N-formylglycinamide => 2-(Formamido)-N1-(5'-phosphoribosyl)acetamidine. ATP + 5'-Phosphoribosyl-N-formylglycinamide + L-Glutamine + H2O <=> ADP + Orthophosphate + 2-(Formamido)-N1-(5'-phosphoribosyl)acetamidine + L-Glutamate (R04463, EC 6.3.5.3). Catalysed by phosphoribosylformylglycinamidine synthase: LO80_05790.
5. 2-(Formamido)-N1-(5'-phosphoribosyl)acetamidine => Aminoimidazole ribotide. Reaction R04208.
6. Aminoimidazole ribotide => 5-Carboxyamino-1-(5-phospho-D-ribosyl)imidazole. Reaction R07404.
7. 5-Carboxyamino-1-(5-phospho-D-ribosyl)imidazole <=> 1-(5-Phospho-D-ribosyl)-5-amino-4-imidazolecarboxylate (R07405, EC 5.4.99.18). Catalysed by 5-(carboxyamino)imidazole ribonucleotide mutase: LO80_04445.
8. 1-(5-Phospho-D-ribosyl)-5-amino-4-imidazolecarboxylate <=> 1-(5'-Phosphoribosyl)-5-amino-4-(N-succinocarboxamide)-imidazole. Reaction R04591.
9. 1-(5'-Phosphoribosyl)-5-amino-4-(N-succinocarboxamide)-imidazole <=> 1-(5'-Phosphoribosyl)-5-amino-4-imidazolecarboxamide. Reaction R04559.
10. 1-(5'-Phosphoribosyl)-5-amino-4-imidazolecarboxamide => 1-(5'-Phosphoribosyl)-5-formamido-4-imidazolecarboxamide. 10-Formyltetrahydrofolate + 1-(5'-Phosphoribosyl)-5-amino-4-imidazolecarboxamide <=> Tetrahydrofolate + 1-(5'-Phosphoribosyl)-5-formamido-4-imidazolecarboxamide (R04560, EC 2.1.2.3). Catalysed by phosphoribosylaminoimidazolecarboxamide formyltransferase / IMP cyclohydrolase: purH (LO80_07105).
11. 1-(5'-Phosphoribosyl)-5-formamido-4-imidazolecarboxamide <=> IMP. IMP + H2O <=> 1-(5'-Phosphoribosyl)-5-formamido-4-imidazolecarboxamide (R01127, EC 3.5.4.10). Catalysed by phosphoribosylaminoimidazolecarboxamide formyltransferase / IMP cyclohydrolase: purH.

[Further reactions]
  Adenosine => Inosine. Adenosine + H2O <=> Inosine + Ammonia (R01560, EC 3.5.4.4). Catalysed by adenosine deaminase: LO80_01965.
  AMP <=> ADP. ATP + AMP <=> 2 ADP (R00127, EC 2.7.4.3). Catalysed by adenylate kinase: adk (LO80_00395).
  Xanthosine 5'-phosphate => GMP. ATP + Xanthosine 5'-phosphate + Ammonia <=> AMP + Diphosphate + GMP (R01230, EC 6.3.5.2). Catalysed by GMP synthase (glutamine-hydrolysing): guaA (LO80_00875).
  Xanthosine 5'-phosphate => GMP. ATP + Xanthosine 5'-phosphate + L-Glutamine + H2O <=> AMP + Diphosphate + GMP + L-Glutamate (R01231, EC 6.3.5.2). Catalysed by GMP synthase (glutamine-hydrolysing): guaA.
  1-(5'-Phosphoribosyl)-5-amino-4-imidazolecarboxamide <=> 5-Amino-4-imidazolecarboxyamide. 1-(5'-Phosphoribosyl)-5-amino-4-imidazolecarboxamide + Diphosphate <=> 5-Amino-4-imidazolecarboxyamide + 5-Phospho-alpha-D-ribose 1-diphosphate (R04378, EC 2.4.2.7). Catalysed by adenine phosphoribosyltransferase: LO80_05445.
  dAMP <=> dADP. ATP + dAMP <=> ADP + dADP (R01547, EC 2.7.4.3). Catalysed by adenylate kinase: adk.
  Deoxyadenosine => Deoxyinosine. Deoxyadenosine + H2O <=> Deoxyinosine + Ammonia (R02556, EC 3.5.4.4). Catalysed by adenosine deaminase: LO80_01965.
  AMP <=> Adenine. AMP + Diphosphate <=> Adenine + 5-Phospho-alpha-D-ribose 1-diphosphate (R00190, EC 2.4.2.7). Catalysed by adenine phosphoribosyltransferase: LO80_05445.
  P1,P4-Bis(5'-adenosyl)tetraphosphate => ADP. P1,P4-Bis(5'-adenosyl)tetraphosphate + H2O <=> 2 ADP (R00125, EC 3.6.1.41). Catalysed by bis(5'-nucleosyl)-tetraphosphatase (symmetrical): LO80_03700.
  dGTP => Deoxyguanosine. dGTP + H2O <=> Deoxyguanosine + Triphosphate (R01856, EC 3.1.5.1). Catalysed by dGTPase: LO80_08995.
  alpha-D-Ribose 1-phosphate <=> D-Ribose 5-phosphate (R01057, EC 5.4.2.2). Catalysed by phosphomannomutase / phosphoglucomutase: LO80_08185.

[Modules complete in this genome]
  De novo purine biosynthesis, PRPP + glutamine => IMP (M00048)
  Adenine ribonucleotide biosynthesis, IMP => ADP,ATP (M00049)
